Serine biosynthesis in Candidatus Blochmannia pennsylvanicus BPEN

Genome GCF_000011745.1 (Gammaproteobacteria); 3 of 4 orthologous groups present.

- SerA, Phosphoglycerate dehydrogenase (COG0111; EC 1.1.1.95): BPEN_RS02535 (WP_011283038.1, 374 aa)
- SerC, Phosphoserine aminotransferase (COG1932; EC 2.6.1.52): BPEN_RS01935 (WP_011282927.1, 362 aa)
- GlyA, Glycine/serine hydroxymethyltransferase (COG0112; EC 2.1.2.1): BPEN_RS02745 (WP_011283077.1, 416 aa)
Not found in this genome: SerB (COG0560)
